Target: Ring1
Organism: Rattus norvegicus (translated from human by orthology)
Identifier: Q6MGB6
Protein name: E3 ubiquitin-protein ligase RING1

Regulation collected from pathway and interaction resources:
- Gata3 induces transcription of Ring1 [HTRI, HTRIdb, DoRothEA confidence D; PMID 19559773]
- Binding partners, no direction known: A0A8I5Y785 [HINT, IntAct; PMID 21282530, 33961781]; A0A8I5ZMG5 [HINT, HPRD, HuRI, IntAct, Lit-BM-17; PMID 10825164, 21282530, 26496610, 25416956, 32296183, 27705803]; A0A8I6AEB9 [HINT, HuRI, IntAct, Lit-BM-17; PMID 19636380, 33961781, 22493164, 32296183, 17936708, 20601937, 22325352, 27705803]; Bmi1 [HINT, HPRD, HuRI, InnateDB, IntAct, Lit-BM-17, SPIKE; PMID 15386022, 16359901, 19451220, 20601937, 22897849, 33961781, 34133714, 34316702, 9858531, 9199346, 24457600, 25416956, 22493164, 32296183, 16751658, 19636380, 22325352, 27705803, 16189514]; Cbx4 [HINT, HPRD, Lit-BM-17, SPIKE; PMID 22078878, 26496610, 9199346, 9858531, 27705803, 16189514]; Cbx7 [HINT, HPRD, IntAct; PMID 14647293, 21282530, 33961781]; Elac2 [HPRD, SPIKE; PMID 9199346, 16189514]; Pcgf1 [HINT, IntAct, Lit-BM-17; PMID 16943429, 33961781, 22493164, 22325352, 26687479, 27505670, 27705803]; Pcgf3 [HuRI, IntAct, Lit-BM-17; PMID 22493164, 22325352, 27705803]; Pcgf5 [HINT, HuRI, IntAct, Lit-BM-17; PMID 33961781, 22493164, 32296183, 26186194, 27705803]; Pcgf6 [HINT, HuRI, IntAct, Lit-BM-17; PMID 12167161, 33961781, 22493164, 22325352, 27705803]; Rb1 [HPRD, SPIKE; PMID 11583618, 16189514]; Ring1 [HINT, HPRD, Lit-BM-17, NetPath; PMID 19956605, 9858531, 14999091]; Rnf2 [HINT, HPRD, InnateDB, IntAct; PMID 15386022, 16359901, 16943429, 21596310, 26496610, 35271311, 12183370, 24457600]; Rybp [HINT, HPRD, HuRI, IntAct, Lit-BM-17, SPIKE; PMID 10369680, 16943429, 17070805, 30217970, 33961781, 34133714, 34316702, 35271311, 16189514, 25416956, 32296183, 22325352, 26186194, 27705803]; Ube2d1 [HINT, HuRI, IntAct, Lit-BM-17, SPIKE; PMID 19956605, 19549727, 32296183]; Ube2d2 [HINT, HuRI, IntAct, SPIKE; PMID 29643511, 19549727, 32296183]; Ube2d3 [HINT, SPIKE; PMID 33589814, 36949045, 19549727]; Ube2k [HuRI, IntAct; PMID 32296183, 32814053]; Usp7 [HINT, IntAct; PMID 20601937, 20800574, 26496610]